Phenylalanine, tyrosine and tryptophan biosynthesis in unclassified Tyzzerella (metagenomic species pangenome msp_0767)
Subsystem of Gut microbiome atlas model msp_0767, a genome-scale metabolic model of unclassified Tyzzerella (metagenomic species pangenome msp_0767). It holds 17 reactions.
The model file names no subsystems; reactions are grouped by the subsystem or pathway that their identifiers have in BiGG, VMH, KEGG or MetaCyc, so a group may be only a fragment of its pathway.

- L-Serine + indol => H2O + L-Tryptophan in the cytosol. L-Serine hydro-lyase (adding indoleglycerol-phosphate) (EC 4.2.1.20), no gene assigned.
- H+ + Pretyrosine => H2O + CO2 + L-Phenylalanine in the cytosol. L-Arogenate hydro-lyase (decarboxylating) (EC 4.2.1.51, 4.2.1.91), no gene assigned.
- H2O + Phosphoenolpyruvate + D-Erythrose4-phosphate => Phosphate + H+ + DAHP in the cytosol. Phosphoenolpyruvate:D-erythrose-4-phosphate (EC 2.5.1.54, 4.1.2.15), no gene assigned.
- DAHP => Phosphate + H+ + 5-Dehydroquinate in the cytosol. 2-Dehydro-3-deoxy-D-arabino-heptonate 7-phosphate phosphate-lyase (EC 4.2.3.4, 4.6.1.3), no gene assigned.
- 5-Dehydroquinate => H2O + 3-Dehydroshikimate in the cytosol. 3-Dehydroquinate hydro-lyase (EC 4.2.1.10), no gene assigned.
- Glyceraldehyde3-phosphate + indol => Indoleglycerol phosphate in the cytosol. (1S,2R)-1-C-(indol-3-yl)glycerol 3-phosphate (EC 4.1.2.8, 4.2.1.20), no gene assigned.
- ATP + Shikimate => ADP + 3-phosphoshikimate in the cytosol. ATP:shikimate 3-phosphotransferase (EC 2.7.1.71), no gene assigned.
- Phosphoenolpyruvate + 3-phosphoshikimate <=> Phosphate + H+ + 5-O--1-Carboxyvinyl-3-phosphoshikimate in the cytosol. Phosphoenolpyruvate:3-phosphoshikimate (EC 2.5.1.19), no gene assigned.
- 5-O--1-Carboxyvinyl-3-phosphoshikimate => Phosphate + H+ + Chorismate in the cytosol. 5-O-(1-Carboxyvinyl)-3-phosphoshikimate phosphate-lyase (EC 4.2.3.5), no gene assigned.
- NH3 + Chorismate => H2O + Pyruvate + H+ + Anthranilate in the cytosol. Chorismate pyruvate-lyase (amino-accepting) (EC 4.1.3.27), no gene assigned.
- Anthranilate + PRPP => PPi + N-5-phosphoribosyl-anthranilate in the cytosol. N-(5-Phospho-D-ribosyl)anthranilate:pyrophosphate (EC 2.4.2.18), no gene assigned.
- N-5-phosphoribosyl-anthranilate <=> 1-(2-carboxyphenylamino)-1-deoxyribulose 5-phosphate in the cytosol. N-(5-Phospho-beta-D-ribosyl)anthranilate ketol-isomerase (EC 5.3.1.24), no gene assigned.
- H+ + 1-(2-carboxyphenylamino)-1-deoxyribulose 5-phosphate => H2O + CO2 + Indoleglycerol phosphate in the cytosol. 1-(2-Carboxyphenylamino)-1-deoxy-D-ribulose-5-phosphate (EC 4.1.1.48), no gene assigned.
- L-Glutamine + Chorismate => Pyruvate + L-Glutamate + H+ + Anthranilate in the cytosol. Chorismate pyruvate-lyase (amino-accepting) (EC 4.1.3.27), no gene assigned.
- Chorismate => Prephenate in the cytosol. Chorismate pyruvatemutase (EC 5.4.99.5), no gene assigned.
- H+ + Prephenate => H2O + CO2 + Phenylpyruvate in the cytosol. Prephenate hydro-lyase (decarboxylating) (EC 4.2.1.51, 4.2.1.91), no gene assigned.
- NAD + Prephenate => NADH + CO2 + p-hydroxyphenylpyruvate in the cytosol. Prephenate:NAD+ oxidoreductase(decarboxylating) (EC 1.3.1.12, 1.3.1.43, 1.3.1.52), no gene assigned.